One subsystem of Path2Models BMID000000141277, a genome-scale metabolic model of Culex quinquefasciatus: 3 reactions and 1 gene.
The model assigns no subsystems; reactions are grouped by the KEGG pathway of their KEGG reaction, so a group may be only a fragment of its pathway. Arrows are two-way because the pipeline did not curate directions.

1. L-Valine:2-oxoglutarate aminotransferase, EC 2.6.1.42, 2.6.1.6
   3-methyl-2-oxobutanoate + L-glutamate ⇌ L-valine zwitterion + 2-oxoglutarate  (intracellular)
   Genes: CpipJ_CPIJ015408

2. L-Isoleucine:2-oxoglutarate aminotransferase, EC 2.6.1.42, 2.6.1.67
   2-oxoglutarate + L-isoleucine zwitterion ⇌ (S)-3-methyl-2-oxovalerate + L-glutamate  (intracellular)
   Genes: CpipJ_CPIJ015408

3. L-Leucine:2-oxoglutarate aminotransferase, EC 2.6.1.42, 2.6.1.6, 2.6.1.67
   4-methyl-2-oxopentanoate + L-glutamate ⇌ L-leucine zwitterion + 2-oxoglutarate  (intracellular)
   Genes: CpipJ_CPIJ015408

Subsystem: Glucosinolate biosynthesis